A KEGG organism pathway
Organism: Xanthomonas translucens pv. undulosa (Prokaryotes > Bacteria > other Gammaproteobacteria > Xanthomonas)
The steps and any description are KEGG's general ones. This genome's genes are matched to them by orthology.

Reaction sequence 1
1. L-Valine <=> 3-Methyl-2-oxobutanoic acid. L-Valine + 2-Oxoglutarate <=> 3-Methyl-2-oxobutanoic acid + L-Glutamate (R01214, EC 2.6.1.42). Catalysed by branched-chain amino acid aminotransferase: FD63_14150.
2. 3-Methyl-2-oxobutanoic acid => 2-Dehydropantoate. 5,10-Methylenetetrahydrofolate + 3-Methyl-2-oxobutanoic acid + H2O <=> Tetrahydrofolate + 2-Dehydropantoate (R01226, EC 2.1.2.11). Catalysed by 3-methyl-2-oxobutanoate hydroxymethyltransferase: panB (FD63_07600).
3. 2-Dehydropantoate <=> (R)-Pantoate. (R)-Pantoate + NADP+ <=> 2-Dehydropantoate + NADPH + H+ (R02472, EC 1.1.1.169). Catalysed by 2-dehydropantoate 2-reductase: FD63_01330.
4. New starting compound: L-Aspartate => beta-Alanine. L-Aspartate <=> beta-Alanine + CO2 (R00489, EC 4.1.1.11). Catalysed by aspartate 1-decarboxylase: FD63_07610.
5. (R)-Pantoate + beta-Alanine => Pantothenate. ATP + (R)-Pantoate + beta-Alanine <=> AMP + Diphosphate + Pantothenate (R02473, EC 6.3.2.1). Catalysed by pantoate--beta-alanine ligase: FD63_07605.

Reaction sequence 2
1. Pantothenate => D-4'-Phosphopantothenate. ATP + Pantothenate <=> ADP + D-4'-Phosphopantothenate (R03018, EC 2.7.1.33). Catalysed by type III pantothenate kinase: FD63_18565.
2. D-4'-Phosphopantothenate => (R)-4'-Phosphopantothenoyl-L-cysteine. CTP + D-4'-Phosphopantothenate + L-Cysteine <=> CMP + Diphosphate + (R)-4'-Phosphopantothenoyl-L-cysteine (R04231, EC 6.3.2.5). Catalysed by phosphopantothenoylcysteine decarboxylase / phosphopantothenate---cysteine ligase: FD63_01860.
3. (R)-4'-Phosphopantothenoyl-L-cysteine => Pantetheine 4'-phosphate. (R)-4'-Phosphopantothenoyl-L-cysteine <=> Pantetheine 4'-phosphate + CO2 (R03269, EC 4.1.1.36). Catalysed by phosphopantothenoylcysteine decarboxylase / phosphopantothenate---cysteine ligase: FD63_01860.
4. Pantetheine 4'-phosphate <=> Dephospho-CoA. ATP + Pantetheine 4'-phosphate <=> Diphosphate + Dephospho-CoA (R03035, EC 2.7.7.3). Catalysed by pantetheine-phosphate adenylyltransferase: FD63_07245.
5. Dephospho-CoA => CoA. ATP + Dephospho-CoA <=> ADP + CoA (R00130, EC 2.7.1.24). Catalysed by dephospho-CoA kinase: FD63_14565.

Further reactions
Pantetheine 4'-phosphate <=> Dephospho-CoA. Dephospho-CoA + H2O <=> Pantetheine 4'-phosphate + AMP (R03036, EC 3.6.1.9). Catalysed by nucleoside triphosphate diphosphatase: FD63_13620.
CoA + Apo-[acyl-carrier protein] => Acyl-carrier protein + Adenosine 3',5'-bisphosphate. CoA + Apo-[acyl-carrier protein] <=> Adenosine 3',5'-bisphosphate + Acyl-carrier protein (R01625, EC 2.7.8.7, 2.7.8.-). Catalysed by enterobactin synthetase component D / holo-[acyl-carrier protein] synthase: FD63_11445; 4'-phosphopantetheinyl transferase: FD63_19115.
Pyruvate => (S)-2-Acetolactate. (S)-2-Acetolactate + CO2 <=> 2 Pyruvate (R00226, EC 2.2.1.6). Catalysed by acetolactate synthase I/II/III large subunit: FD63_15325; acetolactate synthase II small subunit: FD63_15330.
(S)-2-Acetolactate => (R)-2,3-Dihydroxy-3-methylbutanoate. (R)-2,3-Dihydroxy-3-methylbutanoate + NADP+ <=> (S)-2-Acetolactate + NADPH + H+ (R04439, EC 1.1.1.86). Catalysed by ketol-acid reductoisomerase: FD63_15320.
(R)-2,3-Dihydroxy-3-methylbutanoate => 3-Methyl-2-oxobutanoic acid. (R)-2,3-Dihydroxy-3-methylbutanoate <=> 3-Methyl-2-oxobutanoic acid + H2O (R04441, EC 4.2.1.9). Catalysed by dihydroxy-acid dehydratase: FD63_01585.
Pantetheine => Pantetheine 4'-phosphate. ATP + Pantetheine <=> ADP + Pantetheine 4'-phosphate (R02971, EC 2.7.1.33). Catalysed by type III pantothenate kinase: FD63_18565.
N-((R)-Pantothenoyl)-L-cysteine => (R)-4'-Phosphopantothenoyl-L-cysteine. ATP + N-((R)-Pantothenoyl)-L-cysteine <=> ADP + (R)-4'-Phosphopantothenoyl-L-cysteine (R04391, EC 2.7.1.33). Catalysed by type III pantothenate kinase: FD63_18565.

This pathway is Pantothenate and CoA biosynthesis - Xanthomonas translucens pv. undulosa.
KEGG pathway xtn00770
Class: Metabolism > Metabolism of cofactors and vitamins

Modules complete in this genome
Valine/isoleucine biosynthesis, pyruvate => valine / 2-oxobutanoate => isoleucine (M00019)
Pantothenate biosynthesis, valine/L-aspartate => pantothenate (M00119)
Coenzyme A biosynthesis, pantothenate => CoA (M00120)
